Thiamine diphosphate biosynthesis in Roseovarius tolerans

Class: Cofactor biosynthesis. Proteins placed by automatic annotation (unreviewed entries).

Sub-pathway: thiamine phosphate from 4-amino-2-methyl-5-diphosphomethylpyrimidine and 4-methyl-5-(2-phosphoethyl)-thiazole
Step 1 of 1: thiamine phosphate synthase (EC 2.5.1.3). Genes: thiE (ROTO_21900, A0A0L6CUQ0)
  2-(2-carboxy-4-methylthiazol-5-yl)ethyl phosphate + 4-amino-2-methyl-5-(diphosphooxymethyl)pyrimidine + 2 H(+) = thiamine phosphate + CO2 + diphosphate [RHEA:47848]
  2-[(2R,5Z)-2-carboxy-4-methylthiazol-5(2H)-ylidene]ethyl phosphate + 4-amino-2-methyl-5-(diphosphooxymethyl)pyrimidine + 2 H(+) = thiamine phosphate + CO2 + diphosphate [RHEA:47844]
  4-methyl-5-(2-phosphooxyethyl)-thiazole + 4-amino-2-methyl-5-(diphosphooxymethyl)pyrimidine + H(+) = thiamine phosphate + diphosphate [RHEA:22328]

Not placed at a step:
Member: thiazole synthase (EC 2.8.1.10). Genes: thiG (ROTO_21890, A0A0L6CTY1)
  [ThiS sulfur-carrier protein]-C-terminal-Gly-aminoethanethioate + 2-iminoacetate + 1-deoxy-D-xylulose 5-phosphate = [ThiS sulfur-carrier protein]-C-terminal Gly-Gly + 2-[(2R,5Z)-2-carboxy-4-methylthiazol-5(2H)-ylidene]ethyl phosphate + 2 H2O + H(+) [RHEA:26297]
Member: aminopyrimidine aminohydrolase (EC 3.5.99.2). Genes: tenA_2 (ROTO_23720, A0A0L6CTN2), tenA_1 (ROTO_21930, A0A0L6CU39)
  4-amino-5-aminomethyl-2-methylpyrimidine + H2O = 4-amino-5-hydroxymethyl-2-methylpyrimidine + NH4(+) [RHEA:31799]
  thiamine + H2O = 5-(2-hydroxyethyl)-4-methylthiazole + 4-amino-5-hydroxymethyl-2-methylpyrimidine + H(+) [RHEA:17509]
Other members. Genes: thiD (ROTO_21860, A0A0L6CTY0)
